EMBL GEMs Prochlorococcus marinus str AS9601: Glycine and Serine Metabolism
Organism: Prochlorococcus marinus str AS9601
7 reactions and 5 genes.
The model file names no subsystems; reactions are grouped by the subsystem or pathway that their identifiers have in BiGG, VMH, KEGG or MetaCyc, so a group may be only a fragment of its pathway.

- L-Alanine + Glyoxylate <=> Glycine + Pyruvate in the cytosol. Alanine glyoxylate aminotransferase  irreversible (EC 2.6.1.44), encoded by WP_041484494.1.
- L-Serine + 5,6,7,8-Tetrahydrofolate <=> Glycine + H2O + 5,10-Methylenetetrahydrofolate in the cytosol. Glycine hydroxymethyltransferase, reversible (EC 2.1.2.1), encoded by WP_011817750.1.
- Acetyl-CoA + Glycine <=> L-2-Amino-3-oxobutanoate + CoA in the cytosol. Glycine C-acetyltransferase (EC 2.3.1.37), encoded by WP_011819081.1.
- 3-Phospho-D-glycerate + NAD+ => 3-Phosphohydroxypyruvate + H+ + NADH in the cytosol. Phosphoglycerate dehydrogenase (EC 1.1.1.95), encoded by WP_011818969.1.
- 3-Phosphohydroxypyruvate + L-Glutamate => 2-Oxoglutarate + O-Phospho-L-serine in the cytosol. Phosphoserine transaminase (EC 2.6.1.52), no gene assigned.
- H2O + O-Phospho-L-serine => Phosphate + L-Serine in the cytosol. Phosphoserine phosphatase (L-serine) (EC 3.1.3.3), no gene assigned.
- L-Serine => Ammonium + Pyruvate in the cytosol. L-serine deaminase (EC 4.3.1.19), encoded by WP_011818392.1.

Genes: WP_041484494.1, WP_011817750.1, WP_011819081.1, WP_011818969.1, WP_011818392.1